Cell wall organisation > Casparian strip formation > SCHENGEN (SGN) signal transduction chain > peptide sulfotransferase (SGN2)
Chenopodium quinoa, MapMan bin assignment (MapMan store resource 546)

Identifier: 21.10.1.2
Parent bin: Cell wall organisation > Casparian strip formation > SCHENGEN (SGN) signal transduction chain

Genes assigned to this bin (2):
- aur62024960-ra
- aur62042196-ra
